A KEGG organism pathway
Organism: Actinoalloteichus caeruleus (Prokaryotes > Bacteria > Actinomycetota > Actinoalloteichus)
Derived from the reference map by orthology, which does not show that the pathway is active here.
Only part of this genome's gene assignments is listed here.

[Reactions]
  5-Carboxy-2-pentenoyl-CoA => (3S)-3-Hydroxyadipyl-CoA. 5-Carboxy-2-pentenoyl-CoA + H2O <=> (3S)-3-Hydroxyadipyl-CoA (R06942, EC 4.2.1.17). Catalysed by enoyl-CoA hydratase: ACOJVX_10970.

This pathway is Caprolactam degradation - Actinoalloteichus caeruleus.
KEGG pathway acau00930
Class: Metabolism > Xenobiotics biodegradation and metabolism
